Biotin biosynthesis in Candidatus Hydrogenisulfobacillus filiaventi

Class: Cofactor biosynthesis. Proteins placed by automatic annotation (unreviewed entries).

Sub-pathway: 7,8-diaminononanoate from 8-amino-7-oxononanoate (SAM route)
Step 1 of 1: adenosylmethionine--8-amino-7-oxononanoate transaminase (EC 2.6.1.62). Genes: bioK (R50_2533, A0A6F8ZKN7)
  (8S)-8-amino-7-oxononanoate + S-adenosyl-L-methionine = S-adenosyl-4-methylsulfanyl-2-oxobutanoate + (7R,8S)-7,8-diammoniononanoate [RHEA:16861]

Sub-pathway: biotin from 7,8-diaminononanoate
Step 1 of 2: dethiobiotin synthase (EC 6.3.3.3). Genes: bioD (R50_2534, A0A6F8ZK30)
  (7R,8S)-7,8-diammoniononanoate + CO2 + ATP = (4R,5S)-dethiobiotin + ADP + phosphate + 3 H(+) [RHEA:15805]
Step 2 of 2: biotin synthase (EC 2.8.1.6). Genes: bioB (R50_0115, A0A6F8ZCG6)
  (4R,5S)-dethiobiotin + (sulfur carrier)-SH + 2 reduced [2Fe-2S]-[ferredoxin] + 2 S-adenosyl-L-methionine = (sulfur carrier)-H + biotin + 2 5'-deoxyadenosine + 2 L-methionine + 2 oxidized [2Fe-2S]-[ferredoxin] [RHEA:22060]
